GMP biosynthesis in Polynucleobacter kasalickyi

Class: Purine metabolism. Proteins placed by automatic annotation (unreviewed entries).

Sub-pathway: GMP from XMP (L-Gln route)
Step 1 of 1: GMP synthase (glutamine-hydrolyzing) (EC 6.3.5.2). Genes: guaA (SAMN06296008_1056, A0A1W1ZB92)
  XMP + L-glutamine + ATP + H2O = GMP + L-glutamate + AMP + diphosphate + 2 H(+) [RHEA:11680]
